A KEGG organism pathway
Organism: Acetobacter tropicalis (Prokaryotes > Bacteria > Alphaproteobacteria > Acetobacter)
The steps and any description are KEGG's general ones. This genome's genes are matched to them by orthology.

Reactions:
- D-Ornithine <=> 5-Amino-2-oxopentanoic acid. D-Ornithine + 2-Oxo acid <=> 5-Amino-2-oxopentanoic acid + D-Amino acid (R02459, EC 2.6.1.21). Catalysed by D-alanine transaminase: CIW82_00145.
- D-Arginine <=> 5-Guanidino-2-oxopentanoate. D-Arginine + 2-Oxo acid <=> 5-Guanidino-2-oxopentanoate + D-Amino acid (R02924, EC 2.6.1.21). Catalysed by D-alanine transaminase: CIW82_00145.
- L-Alanine <=> D-Alanine (R00401, EC 5.1.1.1). Catalysed by alanine racemase: alr (CIW82_05900), alr (CIW82_17305).
- D-Alanine <=> Pyruvate. D-Alanine + 2-Oxoglutarate <=> Pyruvate + D-Glutamate (R01148, EC 2.6.1.21). Catalysed by D-alanine transaminase: CIW82_00145.
- D-Alanine => D-Alanyl-D-alanine. ATP + 2 D-Alanine <=> ADP + Orthophosphate + D-Alanyl-D-alanine (R01150, EC 6.3.2.4). Catalysed by D-alanine-D-alanine ligase: CIW82_09275.
- D-Alanine <=> Pyruvate. D-Amino acid + Pyruvate <=> 2-Oxo acid + D-Alanine (R01344, EC 2.6.1.21). Catalysed by D-alanine transaminase: CIW82_00145.
- D-Glutamine => D-Glutamate. D-Glutamine + H2O <=> D-Glutamate + Ammonia (R01579, EC 3.5.1.2). Catalysed by phosphoribosylformylglycinamidine synthase subunit PurQ / glutaminase: CIW82_12910.
- D-Glutamate => UDP-N-acetylmuramoyl-L-alanyl-D-glutamate. ATP + UDP-N-acetylmuramoyl-L-alanine + D-Glutamate <=> ADP + Orthophosphate + UDP-N-acetylmuramoyl-L-alanyl-D-glutamate (R02783, EC 6.3.2.9). Catalysed by UDP-N-acetylmuramoylalanine--D-glutamate ligase: CIW82_09300.
- L-Glutamate <=> D-Glutamate (R00260, EC 5.1.1.3). Catalysed by glutamate racemase: CIW82_12155.
- D-Phenylalanine => Phenylpyruvate. D-Phenylalanine + H2O + Quinone <=> Phenylpyruvate + Ammonia + Hydroquinone (R01374, EC 1.4.5.1). Catalysed by D-amino-acid dehydrogenase: CIW82_05905, CIW82_06405, CIW82_17310.
- D-Phenylalanine <=> Phenylpyruvate. D-Phenylalanine + 2-Oxoglutarate <=> Phenylpyruvate + D-Glutamate (R01582, EC 2.6.1.21). Catalysed by D-alanine transaminase: CIW82_00145.
- LL-2,6-Diaminoheptanedioate <=> meso-2,6-Diaminoheptanedioate (R02735, EC 5.1.1.7). Catalysed by diaminopimelate epimerase: CIW82_06110.
- meso-2,6-Diaminoheptanedioate => L-Lysine. meso-2,6-Diaminoheptanedioate <=> L-Lysine + CO2 (R00451, EC 4.1.1.20). Catalysed by diaminopimelate decarboxylase: lysA (CIW82_10955).
- D-Lysine => 6-Amino-2-oxohexanoate. D-Lysine + 2-Oxo acid <=> 6-Amino-2-oxohexanoate + D-Amino acid (R02851, EC 2.6.1.21). Catalysed by D-alanine transaminase: CIW82_00145.

The pathway described above: D-Amino acid metabolism - Acetobacter tropicalis
KEGG pathway ato00470
Class: Metabolism > Metabolism of other amino acids
